One subsystem of EMBL GEMs Pseudovibrio axinellae DSM 24994, a genome-scale metabolic model of Pseudovibrio axinellae DSM 24994: 3 reactions and 3 genes.
The model file names no subsystems; reactions are grouped by the subsystem or pathway that their identifiers have in BiGG, VMH, KEGG or MetaCyc, so a group may be only a fragment of its pathway.

1. D Fructose 1 phosphate D glyceraldehyde 3 phosphate lyase, EC 4.1.2.13
   D-Fructose 1-phosphate <-> Dihydroxyacetone phosphate + D-Glyceraldehyde  (cytosol)
   Genes: WP_068010137.1

2. Mannose 1 phosphate guanylyltransferase, EC 2.7.7.13
   GTP + H+ + D-Mannose 1-phosphate -> GDP-D-mannose + Diphosphate  (cytosol)
   Genes: WP_068004411.1

3. D sorbitol dehydrogenase  D fructose producing, EC 1.1.1.15
   NAD+ + D-Sorbitol -> D-Fructose + H+ + NADH  (cytosol)
   Genes: WP_068007921.1

Genes: WP_068010137.1, WP_068004411.1, WP_068007921.1

Subsystem: Fructose and mannose metabolism